Organism: Tuber melanosporum Mel28. Proteins placed by automatic annotation (unreviewed entries).

Member: thymidylate synthase (EC 2.1.1.45). Genes: GSTUM_00009125001 (D5GJQ2)
  dUMP + (6R)-5,10-methylene-5,6,7,8-tetrahydrofolate = 7,8-dihydrofolate + dTMP [RHEA:12104]

Pathway: dTTP biosynthesis (pyrimidine metabolism) in Tuber melanosporum Mel28.
